Path2Models BMID000000142524: Lysine degradation
Organism: Erwinia pyrifoliae (strain DSM 12163 / CIP 106111 / Ep16/96)
8 reactions and 8 genes.
The model assigns no subsystems; reactions are grouped by the KEGG pathway of their KEGG reaction, so a group may be only a fragment of its pathway. Arrows are two-way because the pipeline did not curate directions.

reaction | equation | compartment | EC | gene rule | PMID
(S)-3-Hydroxybutanoyl-CoA hydro-lyase | H2O + crotonoyl-CoA(4-) <-> (S)-3-hydroxybutanoyl-CoA(4-) | intracellular | 4.2.1.-, 4.2.1.116, 4.2.1.17, 4.2.1.55 | EPYR_00243 or EPYR_01280 | -
(S)-3-Hydroxybutanoyl-CoA:NAD+ oxidoreductase | H(+) + NADH(2-) + acetoacetyl-CoA(4-) <-> (S)-3-hydroxybutanoyl-CoA(4-) + NAD(+) | intracellular | 1.1.1.157, 1.1.1.211, 1.1.1.35 | EPYR_00243 or EPYR_01280 | -
4-Trimethylammoniobutanal:NAD+ 1-oxidoreductase | H2O + NAD(+) + 4-trimethylammoniobutanal <-> 2 H(+) + NADH(2-) + 4-(trimethylammonio)butanoate | intracellular | 1.2.1.3, 1.2.1.47 | EPYR_01634 | -
Butanoyl-CoA:(acceptor) 2,3-oxidoreductase | H(+) + NADH(2-) + crotonoyl-CoA(4-) <-> butanoyl-CoA + NAD(+) | intracellular | 1.3.1.44, 1.3.8.1, 1.3.99.2 | EPYR_02963 | -
Acetyl-CoA:acetyl-CoA C-acetyltransferase | CoA + acetoacetyl-CoA(4-) <-> 2 acetyl-CoA(4-) | intracellular | 2.3.1.16, 2.3.1.9 | EPYR_00844 | -
2-Oxoadipate:lipoamde 2-oxidoreductase(decarboxylating and acceptor-succinylating) | 2 H(+) + 2-oxoadipate(2-) + Enzyme N6-(lipoyl)lysine <-> CO(2) + [Dihydrolipoyllysine-residue succinyltransferase] S-glutaryldihydrolipoyllysine | intracellular | 1.2.4.2 | EPYR_02640 | -
Glutaryl-CoA:dihydrolipoamide S-succinyltransferase | dihydrolipoylprotein + glutaryl-CoA(5-) <-> CoA + [Dihydrolipoyllysine-residue succinyltransferase] S-glutaryldihydrolipoyllysine | intracellular | 2.3.1.61 | EPYR_02639 | -
L-lysine,NADPH:oxygen oxidoreductase (6-hydroxylating) | H2O + N(6)-hydroxy-L-lysine zwitterion + NADP(+) <-> dioxygen + NADPH + L-lysinium(1+) | intracellular | 1.14.13.59 | EPYR_03490 | -

Genes: EPYR_00243, EPYR_01280, EPYR_00844, EPYR_02640, EPYR_03490, EPYR_01634, EPYR_02639, EPYR_02963